Organism: Thermomonas carbonis. Proteins placed by automatic annotation (unreviewed entries).

Sub-pathway: L-tryptophan from chorismate
Step 1 of 5: anthranilate synthase (EC 4.1.3.27). Genes: trpE (H9L16_07380, A0A7G9SU36)
  chorismate + L-glutamine = anthranilate + pyruvate + L-glutamate + H(+) [RHEA:21732]
Step 2 of 5: anthranilate phosphoribosyltransferase (EC 2.4.2.18). Genes: trpD (H9L16_07395, A0A7G9SU39)
  N-(5-phospho-beta-D-ribosyl)anthranilate + diphosphate = 5-phospho-alpha-D-ribose 1-diphosphate + anthranilate [RHEA:11768]
Step 3 of 5: phosphoribosylanthranilate isomerase (EC 5.3.1.24). Genes: trpF (H9L16_15160, A0A7G9SQ29)
  N-(5-phospho-beta-D-ribosyl)anthranilate = 1-(2-carboxyphenylamino)-1-deoxy-D-ribulose 5-phosphate [RHEA:21540]
Step 4 of 5: indole-3-glycerol-phosphate synthase (EC 4.1.1.48). Genes: trpC (H9L16_07425, A0A7G9SU43)
  1-(2-carboxyphenylamino)-1-deoxy-D-ribulose 5-phosphate + H(+) = (1S,2R)-1-C-(indol-3-yl)glycerol 3-phosphate + CO2 + H2O [RHEA:23476]
Step 5 of 5: tryptophan synthase (EC 4.2.1.20). Genes: trpA (H9L16_15145, A0A7G9SQ26), trpB (H9L16_15155, A0A7G9SQ28)
  (1S,2R)-1-C-(indol-3-yl)glycerol 3-phosphate + L-serine = D-glyceraldehyde 3-phosphate + L-tryptophan + H2O [RHEA:10532]

Pathway: L-tryptophan biosynthesis (amino-acid biosynthesis) in Thermomonas carbonis.
